L-homocysteine biosynthesis in Croceibacter atlanticus HTCC2559

Class: Amino-acid biosynthesis. Proteins placed by automatic annotation (unreviewed entries).

Sub-pathway: L-homocysteine from S-adenosyl-L-homocysteine
Step 1 of 1: adenosylhomocysteinase (EC 3.13.2.1). Genes: ahcY (CA2559_03785, A3U6H9)
  S-adenosyl-L-homocysteine + H2O = L-homocysteine + adenosine [RHEA:21708]
